Organism: Citrus clementina
Source: MapMan bin assignment (PLAZA 5.0)

Protein (2):
LOC18042136, LOC18046846

CCM maturation system (4):
LOC18046995, LOC18054249, LOC18040079, LOC18041300

MapMan bin: Cellular respiration > oxidative phosphorylation > cytochrome c
Identifier: 2.4.4
Parent bin: Cellular respiration > oxidative phosphorylation
Child terms with annotated genes: Cellular respiration > oxidative phosphorylation > cytochrome c > cytochrome c protein (2); Cellular respiration > oxidative phosphorylation > cytochrome c > CCM cytochrome c maturation system (system I) (4)
